# Chromatin organisation > post-translational histone modification > histone lysine methylation > class-I histone methyltransferase activities > PRC2 histone methylation complex > VRN/FIS/EMF core subcomplexes > component EMF2/VRN2/FIS2

Organism: Micromonas commoda
Source: MapMan bin assignment (PLAZA 5.0)

Genes assigned to this bin (1):
- MCO12G120

Identifier: 12.3.3.2.1.1.3
Parent bin: Chromatin organisation > post-translational histone modification > histone lysine methylation > class-I histone methyltransferase activities > PRC2 histone methylation complex > VRN/FIS/EMF core subcomplexes
